DNA damage response > nucleotide excision repair (NER) > global genome nucleotide excision repair (GG-NER) > UV-damaged DNA-binding protein (UV-DDB) heterodimer > ubiquitination complex adapter component DDB1
Citrus clementina, MapMan bin assignment (PLAZA 5.0)

Identifier: 14.6.1.3.1
Parent bin: DNA damage response > nucleotide excision repair (NER) > global genome nucleotide excision repair (GG-NER) > UV-damaged DNA-binding protein (UV-DDB) heterodimer

Genes assigned to this bin (1):
- LOC18052597 (DNA damage-binding protein 1a)
